Lipid metabolism > fatty acid biosynthesis > endoplasmic reticulum-localized fatty acid elongase (FAE) system > very long chain fatty acid elongation > catalytic protein (CER2)
Panicum hallii, MapMan bin assignment (PLAZA 5.0)

Identifier: 5.1.6.2.1
Parent bin: Lipid metabolism > fatty acid biosynthesis > endoplasmic reticulum-localized fatty acid elongase (FAE) system > very long chain fatty acid elongation

Genes assigned to this bin (2):
- Pahal.6G068900
- Pahal.7G287700
